DTTP biosynthesis in Metabacillus lacus

Class: Pyrimidine metabolism. Proteins placed by automatic annotation (unreviewed entries).

Member: thymidylate synthase (EC 2.1.1.45). Genes: thyA (GJU40_01815, A0A7X2IWD6)
  dUMP + (6R)-5,10-methylene-5,6,7,8-tetrahydrofolate = 7,8-dihydrofolate + dTMP [RHEA:12104]
